Organism: Candidatus Nitrosotenuis cloacae SAT1, genome GCF_000955905.1 (Nitrososphaerota); 2 of 9 orthologous groups of one pathway present.

- FolE, GTP cyclohydrolase I (COG0302; EC 3.5.4.16): SU86_RS00185 (WP_048186689.1, 184 aa)
  GTP + H2O = 7,8-dihydroneopterin 3'-triphosphate + formate + H(+)
- FolP, Dihydropteroate synthase (COG0294; EC 2.5.1.15): SU86_RS07705 (WP_048188631.1, 287 aa)
  (7,8-dihydropterin-6-yl)methyl diphosphate + 4-aminobenzoate = 7,8-dihydropteroate + diphosphate
Not found in this genome: FolE2 (COG1469), NIF3 (COG0327), PhoA (COG1785), FolB (COG1539), FolK (COG0801), FolC (COG0285), FolA (COG0262)

Pathway or system: Folate biosynthesis.
